One subsystem of AGORA2 Lachnospiraceae nov ERR2221187, a genome-scale metabolic model of Lachnospiraceae nov ERR2221187, version 2.01: 30 reactions and 16 genes.
Reactions are grouped by the subsystem they have in other AGORA2 strains.

- ATP + Cobinamide + H+ ⇌ Adenosyl cobinamide + triphosphate(5-) in the cytoplasm. Cobinamide adenyltransferase (EC 2.5.1.17), encoded by ERR2221187.contigs.RAST.CDS.1363. MetaNetX MNXR81868.
- adenosyl-cobyric acid + 1-Aminopropan-2-ol ⇌ Adenosyl cobinamide + H2O in the cytoplasm. adenosylcobinamide amidohydrolase (EC 3.5.1.90), encoded by ERR2221187.contigs.RAST.CDS.2379. MetaNetX MNXR81558.
- Adenosyl cobinamide + ATP → Adenosyl cobinamide phosphate + ADP + H+ in the cytoplasm. Adenosyl cobinamide kinase (EC 2.7.1.156), encoded by ERR2221187.contigs.RAST.CDS.61. MetaNetX MNXR81559.
- Adenosyl cobinamide phosphate + GTP + H+ → Adenosine-GDP-cobinamide + Diphosphate in the cytoplasm. Adenosyl cobinamide phosphate guanyltransferase (EC 2.7.1.156), encoded by ERR2221187.contigs.RAST.CDS.61. MetaNetX MNXR356.
- Adenosine-GDP-cobinamide + N1-(alpha-D-ribosyl)-5,6-dimethylbenzimidazole → Adenosylcobalamin + GMP + H+ in the cytoplasm. Adenosylcobalamin 5-phosphate synthase (EC 3.1.3.73), encoded by ERR2221187.contigs.RAST.CDS.1803. MetaNetX MNXR81563.
- Adenosyl cobinamide + GTP → Adenosyl cobinamide phosphate + GDP + H+ in the cytoplasm. Adenosyl cobinamide kinase (GTP) (EC 2.7.1.156), encoded by ERR2221187.contigs.RAST.CDS.61. MetaNetX MNXR85460.
- 2 Cob(I)alamin + H+ + NAD+ ⇌ 2 Cob(II)alamin + NADH in the cytoplasm. NADH cobIIalamin oxidoreductase (EC 1.16.1.4), encoded by ERR2221187.contigs.RAST.CDS.848. MetaNetX MNXR84736.
- cobalt-precorrin 6 + H+ + NADPH → cobalt-dihydro-precorrin 6 + NADP+ in the cytoplasm. precorrin-6A reductase (EC 1.3.1.54), encoded by ERR2221187.contigs.RAST.CDS.1810. MetaNetX MNXR82030.
- 2 S-Adenosyl-L-methionine + cobalt-dihydro-precorrin 6 → 2 S-Adenosyl-L-homocysteine + CO2 + cobalt-precorrin 8 + H+ in the cytoplasm. precorrin-6Y C5,15-methyltransferase (decarboxylating) (EC 2.1.1.132), encoded by ERR2221187.contigs.RAST.CDS.1807. MetaNetX MNXR71639.
- cobalt-precorrin 8 ⇌ Cobyrinate in the cytoplasm. precorrin-8X methylmutase (EC 5.4.1.2), encoded by ERR2221187.contigs.RAST.CDS.1805. MetaNetX MNXR82041.
- 2 S-Adenosyl-L-methionine + Coproporphyrinogen III → 2 CO2 + 2 5-Deoxyadenosine + 2 L-methionine + Protoporphyrinogen IX in the cytoplasm. Oxygen Independent coproporphyrinogen-III oxidase (EC 1.3.99.22), no gene assigned. MetaNetX MNXR1273.
- ATP + Cob(I)yrinate a,c diamide + H+ → Adenosyl cobyrinate diamide + triphosphate(5-) in the cytoplasm. cob(I)yrinic acid a,c-diamide adenosyltransferase (EC 2.5.1.17), encoded by ERR2221187.contigs.RAST.CDS.1363. MetaNetX MNXR82082.
- Adenosyl cobyrinate diamide + 4 ATP + 4 L-glutamine + 4 H2O → adenosyl-cobyric acid + 4 ADP + 4 L-glutamate + 4 H+ + 4 phosphate in the cytoplasm. adenosylcobyric acid synthase (glutamine-hydrolysing) (EC 6.3.5.10), encoded by ERR2221187.contigs.RAST.CDS.1814. MetaNetX MNXR81554.
- adenosyl-cobyric acid + 1-Aminopropan-2-ol + ATP → Adenosyl cobinamide + ADP + H+ + phosphate in the cytoplasm. adenosylcobinamide-phosphate synthase (EC 6.3.1.10), encoded by ERR2221187.contigs.RAST.CDS.1812. MetaNetX MNXR81553.
- adenosyl-cobyric acid + D-1-Aminopropan-2-ol O-phosphate + ATP → Adenosyl cobinamide phosphate + ADP + H+ + phosphate in the cytoplasm. adenosylcobinamide-phosphate synthase (EC 6.3.1.10), encoded by ERR2221187.contigs.RAST.CDS.1812. MetaNetX MNXR469.
- S-Adenosyl-L-methionine + Precorrin 3B → S-Adenosyl-L-homocysteine + 3 H+ + Precorrin 4 in the cytoplasm. precorrin-3B C17-methyltransferase (EC 2.1.1.131), encoded by ERR2221187.contigs.RAST.CDS.1801. MetaNetX MNXR4114.
- S-Adenosyl-L-methionine + Precorrin 4 → S-Adenosyl-L-homocysteine + H+ + Precorrin 5 in the cytoplasm. precorrin-4 C11-methyltransferase (EC 2.1.1.133), encoded by ERR2221187.contigs.RAST.CDS.1799. MetaNetX MNXR4113.
- H+ + NADPH + Precorrin 6A → NADP+ + Precorrin 6B in the cytoplasm. precorrin-6A reductase (EC 1.3.1.54), encoded by ERR2221187.contigs.RAST.CDS.1810. MetaNetX MNXR83575.
- 2 S-Adenosyl-L-methionine + Precorrin 6B → 2 S-Adenosyl-L-homocysteine + CO2 + 2 H+ + Precorrin 8 in the cytoplasm. precorrin-6Y C5,15-methyltransferase (decarboxylating) (EC 2.1.1.132), encoded by ERR2221187.contigs.RAST.CDS.1807 or ERR2221187.contigs.RAST.CDS.1807. MetaNetX MNXR82040.
- H+ + Precorrin 8 → Hydrogenobyrinate in the cytoplasm. precorrin-8X methylmutase (EC 5.4.1.2), encoded by ERR2221187.contigs.RAST.CDS.1805. MetaNetX MNXR83577.
- N1-(5-Phospho-alpha-D-ribosyl)-5,6-dimethylbenzimidazole + H2O → phosphate + N1-(alpha-D-ribosyl)-5,6-dimethylbenzimidazole in the cytoplasm. alpha-ribazole 5-phosphate phosphatase (EC 3.1.3.-), encoded by ERR2221187.contigs.RAST.CDS.2808. MetaNetX MNXR4671.
- H+ + L-Threonine O-3-phosphate → D-1-Aminopropan-2-ol O-phosphate + CO2 in the cytoplasm. threonine-phosphate decarboxylase (EC 4.1.1.81), encoded by ERR2221187.contigs.RAST.CDS.1813. MetaNetX MNXR5061.
- 2 S-Adenosyl-L-methionine + Uroporphyrinogen III → 2 S-Adenosyl-L-homocysteine + dihydrosirohydrochlorin + H+ in the cytoplasm. uroporphyrinogen methyltransferase (EC 2.1.1.107), no gene assigned. MetaNetX MNXR5286.
- S-Adenosyl-L-methionine + dihydrosirohydrochlorin → S-Adenosyl-L-homocysteine + H+ + Precorrin 3 A in the cytoplasm. precorrin-2 C20-methyltransferase (EC 2.1.1.130), encoded by ERR2221187.contigs.RAST.CDS.1809. MetaNetX MNXR4115.
- dihydrosirohydrochlorin + NAD+ → H+ + NADH + sirohydrochlorin in the cytoplasm. sirohydrochlorin dehydrogenase (NAD) (EC 1.3.1.76, 2.1.1.107), no gene assigned. MetaNetX MNXR69898.
- Co2+ + sirohydrochlorin → cobalt-precorrin 2 + H+ in the cytoplasm. sirohydrochlorin cobaltochelatase, irreversible (EC 4.99.1.3), encoded by ERR2221187.contigs.RAST.CDS.1808. MetaNetX MNXR85382.
- S-Adenosyl-L-methionine + cobalt-precorrin 2 → S-Adenosyl-L-homocysteine + cobalt-precorrin 3 + H+ in the cytoplasm. precorrin-2 C20-methyltransferase (EC 2.1.1.130), encoded by ERR2221187.contigs.RAST.CDS.1809. MetaNetX MNXR82029.
- S-Adenosyl-L-methionine + cobalt-precorrin 3 → S-Adenosyl-L-homocysteine + cobalt-precorrin 4 in the cytoplasm. precorrin-3B C17-methyltransferase (EC 2.1.1.131), encoded by ERR2221187.contigs.RAST.CDS.1801. MetaNetX MNXR68567.
- S-Adenosyl-L-methionine + cobalt-precorrin 4 → S-Adenosyl-L-homocysteine + cobalt-precorrin 5 + H+ in the cytoplasm. precorrin-4 C11-methyltransferase (EC 2.1.1.133), encoded by ERR2221187.contigs.RAST.CDS.1799. MetaNetX MNXR68568.
- Fe2+ + sirohydrochlorin → 3 H+ + Siroheme in the cytoplasm. sirohydrochlorin ferrochelatase (EC 2.1.1.107, 1.3.1.76, 4.99.1.4), encoded by ERR2221187.contigs.RAST.CDS.1808. MetaNetX MNXR69900.

Genes: ERR2221187.contigs.RAST.CDS.61, ERR2221187.contigs.RAST.CDS.2379, ERR2221187.contigs.RAST.CDS.1812, ERR2221187.contigs.RAST.CDS.1814, ERR2221187.contigs.RAST.CDS.1803, ERR2221187.contigs.RAST.CDS.1363, ERR2221187.contigs.RAST.CDS.848, ERR2221187.contigs.RAST.CDS.1809, ERR2221187.contigs.RAST.CDS.1801, ERR2221187.contigs.RAST.CDS.1799, ERR2221187.contigs.RAST.CDS.1807, ERR2221187.contigs.RAST.CDS.1810, ERR2221187.contigs.RAST.CDS.1805, ERR2221187.contigs.RAST.CDS.2808, ERR2221187.contigs.RAST.CDS.1808, ERR2221187.contigs.RAST.CDS.1813

Subsystem: Vitamin B12 metabolism